Organism: Manihot esculenta
Source: MapMan bin assignment (MapMan store resource 540)

Genes assigned to this bin (1):
- LOC110613414 (histone deacetylase 9)

MapMan bin: Chromatin organisation > post-translational histone modification > histone acetylation > HD1-type histone deacetylase family > class-I histone deacetylase activities > HDA9-PWR deacetylation complex > deacetylase component HDA9
Identifier: 12.3.2.3.1.1.1
Parent bin: Chromatin organisation > post-translational histone modification > histone acetylation > HD1-type histone deacetylase family > class-I histone deacetylase activities > HDA9-PWR deacetylation complex
